One subsystem of 16bestgem Pythium ultimum, a genome-scale metabolic model of Globisporangium ultimum: 4 reactions and 12 genes.

1. phosphopantothenate--cysteine ligase
   (R)-4'-phosphopantothenate + L-cysteine + CTP -> (R)-4'-phosphopantothenoyl-L-cysteine + diphosphate + CMP + H+  (cytosol)
   Genes: (PYU1_T005399) or (PYU1_T012715)

2. N-[(R)-4'-Phosphopantothenoyl]-L-cysteine carboxy-lyase
   H+ + (R)-4'-phosphopantothenoyl-L-cysteine -> 4'-phosphopantetheine + CO2  (cytosol)
   Genes: (PYU1_T010493) or (PYU1_T002256) or (PYU1_T014838) or (PYU1_T002131) or (PYU1_T003012) or (PYU1_T007763)

3. ATP:pantetheine-4'-phosphate adenylyltransferase
   H+ + 4'-phosphopantetheine + ATP -> 3'-dephospho-CoA + diphosphate  (cytosol)
   Genes: (PYU1_T001812) or (PYU1_T006844) or (PYU1_T013699)

4. ATP:dephospho-CoA 3'-phosphotransferase
   3'-dephospho-CoA + ATP -> coenzyme A + ADP + H+  (cytosol)
   Genes: (PYU1_T001812) or (PYU1_T013699) or (PYU1_T000468)

Genes: PYU1_T001812, PYU1_T013699, PYU1_T000468, PYU1_T010493, PYU1_T002256, PYU1_T014838, PYU1_T002131, PYU1_T003012, PYU1_T007763, PYU1_T005399, PYU1_T012715, PYU1_T006844

Subsystem: coenzyme A biosynthesis I (prokaryotic)